Sphingolipid metabolism in Trichinella patagoniensis

Class: Lipid metabolism. Proteins placed by automatic annotation (unreviewed entries).

Member. Genes: ugcg-b (T12_12524, A0A0V0ZM34)
  UDP-alpha-D-xylose + an N-acylsphing-4-enine = a beta-D-xylosyl-(1<->1')-N-acylsphing-4-enine + UDP + H(+) [RHEA:70243]
  N-(9Z-octadecenoyl)-sphing-4-enine + UDP-alpha-D-xylose = beta-D-xylosyl-(1<->1')-N-(9Z-octadecenoyl)-sphing-4-enine + UDP + H(+) [RHEA:70247]
Other members. Genes: CERS6 (T12_7446, A0A0V1A183)
